EMBL GEMs Alicyclobacillus herbarius DSM 13609: Fatty acid activation
Organism: Alicyclobacillus herbarius DSM 13609
3 reactions and 3 genes.
The model file names no subsystems; reactions are grouped by the subsystem or pathway that their identifiers have in BiGG, VMH, KEGG or MetaCyc, so a group may be only a fragment of its pathway.

1. Fatty acid  CoA ligase  hexadecanoate (FACOAL160), EC 6.2.1.3
   ATP + CoA + Hexadecanoate (n-C16:0) → AMP + Palmitoyl-CoA (n-C16:0CoA) + Diphosphate  (cytosol)
   Genes: WP_026961401.1 or WP_051344172.1 or WP_081412191.1

2. Fatty acid  CoA ligase  hexadecenoate (FACOAL161)
   ATP + CoA + Hexadecenoate (n-C16:1) → AMP + Hexadecenoyl-CoA (n-C16:1CoA) + Diphosphate  (cytosol)
   Genes: WP_026961401.1 or WP_081412191.1

3. Fatty acid  CoA ligase  octadecenoate (FACOAL181)
   ATP + CoA + Octadecenoate (n-C18:1) → AMP + Octadecenoyl-CoA (n-C18:1CoA) + Diphosphate  (cytosol)
   Genes: WP_026961401.1 or WP_081412191.1

Genes: WP_026961401.1, WP_051344172.1, WP_081412191.1